DTDP-L-rhamnose biosynthesis in Saccharopolyspora erythraea NRRL 2338

Class: Carbohydrate biosynthesis. Proteins placed by automatic annotation (unreviewed entries).

Other members. Genes: rfbD (SACE_6479, A4FNM3)
